Lysine metabolism in Subdoligranulum variabile DSM 15176
Subsystem of AGORA2 Subdoligranulum variabile DSM 15176, a genome-scale metabolic model of Subdoligranulum variabile DSM 15176, version 2.01. It holds 7 reactions and 17 genes.

1. L,L-diaminopimelate aminotransferase (26DAPLLAT), EC 2.6.1.83
   LL-2,6-Diaminoheptanedioate + 2-Oxoglutarate <-> L-glutamate + H2O + H+ + 2,3,4,5-Tetrahydrodipicolinate  (cytosol)
   Genes: 411471.5.peg.1649 or 411471.5.peg.4706
   MetaNetX MNXR33992

2. diaminopimelate epimerase (DAPE), EC 5.1.1.7
   LL-2,6-Diaminoheptanedioate <-> meso-2,6-Diaminoheptanedioate  (cytosol)
   Genes: 411471.5.peg.1651 or 411471.5.peg.4708
   MetaNetX MNXR1432

3. diaminopimelate decarboxylase (DAPDC), EC 4.1.1.20
   meso-2,6-Diaminoheptanedioate + H+ -> CO2 + L-lysine  (cytosol)
   Genes: 411471.5.peg.3819 or 411471.5.peg.610
   MetaNetX MNXR1430

4. lysine decarboxylase (LYSDC), EC 4.1.1.18
   H+ + L-lysine -> 1,5-Diaminopentane + CO2  (cytosol)
   Genes: 411471.5.peg.112 or 411471.5.peg.5498 or 411471.5.peg.5664
   MetaNetX MNXR3346

5. dihydrodipicolinate synthase (DHDPS), EC 4.3.3.7
   L-Aspartate 4-semialdehyde + Pyruvate -> 2,3-Dihydrodipicolinate + 2 H2O + H+  (cytosol)
   Genes: 411471.5.peg.2222 or 411471.5.peg.2958 or 411471.5.peg.3712 or 411471.5.peg.3722 or 411471.5.peg.709 or 411471.5.peg.719
   MetaNetX MNXR1557

6. dihydrodipicolinate reductase (NADPH) (DHDPRy), EC 1.3.1.26
   2,3-Dihydrodipicolinate + H+ + NADPH -> NADP+ + 2,3,4,5-Tetrahydrodipicolinate  (cytosol)
   Genes: 411471.5.peg.3711 or 411471.5.peg.720
   MetaNetX MNXR1556

7. L-2-Amino-6-oxopimelate conversion to 2,3,4,5-Tetrahydrodipicolinate (spontaneous) (L2A6ODs)
   L-2-Amino-6-oxopimelate -> H2O + H+ + 2,3,4,5-Tetrahydrodipicolinate  (cytosol)
   MetaNetX MNXR15641

Genes: 411471.5.peg.1649, 411471.5.peg.4706, 411471.5.peg.3819, 411471.5.peg.610, 411471.5.peg.1651, 411471.5.peg.4708, 411471.5.peg.3711, 411471.5.peg.720, 411471.5.peg.2222, 411471.5.peg.2958, 411471.5.peg.3712, 411471.5.peg.3722, 411471.5.peg.709, 411471.5.peg.719, 411471.5.peg.112, 411471.5.peg.5498, 411471.5.peg.5664